Organism: Mus musculus (translated from human by orthology)

Regulation collected from pathway and interaction resources:
1. Il1r1 (Interleukin-1 receptor type 1) activates or inhibits [this gene product] [HINT, HPRD, InnateDB, NetPath, SIGNOR, Wang; PMID 15866876, 20802483, 22426547, 9371760, 15044087, 9430229, 10854325, 17507369, 7775431]
2. Myd88 (Myeloid differentiation primary response protein MyD88) inhibits [this gene product] [HINT, HPRD, InnateDB, NetPath, SPIKE, Wang; PMID 13679373, 15849357, 9374458, 11880380, 17507369, 9430229]
3. Il1b (Interleukin-1 beta) activates [this gene product] [CellCall, CellTalkDB, EMBRACE, Fantom5, Guide2Pharma, HINT, HPMR, HPRD, InnateDB, NetPath, Ramilowski2015, SIGNOR, STRING, Wang, connectomeDB2020, iTALK, scConnect; PMID 9820540, 16306937, 20802483, 22426547, 7775431]
4. Il1a (Interleukin-1 alpha) activates [this gene product] [CellCall, CellTalkDB, EMBRACE, Fantom5, Guide2Pharma, HPRD, NetPath, Ramilowski2015, Wang, connectomeDB2020, iTALK, scConnect; PMID 9820540, 17507369, 7775431, 9862719]
5. Irak1 (Interleukin-1 receptor-associated kinase 1) acts on [this gene product] [HINT, HPRD, InnateDB, NetPath, PhosphoPoint, SPIKE, Wang; PMID 9371760, 9374458, 15044087, 9430229]
6. Il1rl1 (Interleukin-1 receptor-like 1) activates [this gene product] [InnateDB, SIGNOR; PMID 19836339, 35238669]
7. Il33 (Interleukin-33) activates [this gene product] [Guide2Pharma, InnateDB, scConnect; PMID 18450470, 19836339]
8. Ptprd (Receptor-type tyrosine-protein phosphatase delta) acts on [this gene product] [Cellinker, Wojtowicz2020; PMID 32822567]
9. Ptprf (Receptor-type tyrosine-protein phosphatase F) acts on [this gene product] [Cellinker, Wojtowicz2020; PMID 32822567]
10. Ptprs (Receptor-type tyrosine-protein phosphatase S) acts on [this gene product] [Cellinker, Wojtowicz2020; PMID 32822567]
11. Signalling regulators without a cited paper, each inhibits [this gene product]: Il1rn [Guide2Pharma, Wang, scConnect]; Il36rn [Guide2Pharma, scConnect]; Irak3 [Wang]
12. Signalling regulators without a cited paper, each activates [this gene product]: Il36a, Il36b, Il36g [Guide2Pharma, scConnect]; Tp73 [Wang]
13. Ar (Androgen receptor) regulates transcription of [this gene product] [HTRIdb; PMID 20610535]
14. Foxp3 (Forkhead box protein P3) regulates transcription of [this gene product] [HTRIdb; PMID 20554955]
15. Transcription factors without a cited paper, each regulates transcription of [this gene product]: Esr2 [TFe, DoRothEA confidence A]
16. Binding partners, no direction known: Il1r2 [HINT, HPRD, InnateDB, NetPath, Wang; PMID 20802483, 9862719]; Irak2 [InnateDB, Wang; PMID 12659850]; Irak4 [NetPath, Wang; PMID 17507369]; Pik3r1 [HPRD, Wang; PMID 10373529]; Sirpa [HPRD, NetPath, SPIKE, Wang; PMID 12483539]; Sirpb1b [HPRD, NetPath, SPIKE, Wang; PMID 12483539]; Ticam2 [HPRD, SPIKE, Wang; PMID 12721283, 17145710]

Target: Il1rap
Identifier: Q61730
Protein name: Interleukin-1 receptor accessory protein